# Tetracycline biosynthesis - Streptomyces glaucescens
KEGG pathway sgu00253
Organism: Streptomyces glaucescens (Prokaryotes > Bacteria > Actinomycetota > Streptomyces)
Genes are placed on KEGG's reference pathway by orthology. The organism may not use every step.
Class: Metabolism > Metabolism of terpenoids and polyketides

## Reactions
* Tetracycline => Chlortetracycline. Tetracycline + FADH2 + Cl- + Oxygen + H+ <=> Chlortetracycline + FAD + 2 H2O (R11478, EC 1.14.19.49). Catalysed by tetracycline 7-halogenase / FADH2 O2-dependent halogenase: SGLAU_28900, SGLAU_28930.
* Malonyl-CoA + Malonamoyl-[acyl-carrier protein] => 18-Carbamoyl-3,5,7,9,11,13,15,17-octaoxooctadecanoyl-[acp]. Malonamoyl-[acyl-carrier protein] + 8 Malonyl-CoA <=> 18-Carbamoyl-3,5,7,9,11,13,15,17-octaoxooctadecanoyl-[acp] + 8 CO2 + 8 CoA (R11516, EC 2.3.1.260). Catalysed by minimal PKS ketosynthase (KS/KS alpha): SGLAU_28980, tcmK (SGLAU_26355); minimal PKS chain-length factor (CLF/KS beta): SGLAU_28975, tcmL (SGLAU_26360); minimal PKS acyl carrier protein: tcmM (SGLAU_26365).

## Other genes on the map
* SGLAU_04550: putative oxidase [K21297; EC 1.5.1.36]
